Pathway: Xylene degradation - Corynebacterium pseudogenitalium
KEGG pathway cpsl00622
Organism: Corynebacterium pseudogenitalium (Prokaryotes > Bacteria > Actinomycetota > Corynebacterium)
Projected from a reference pathway through KEGG orthologs, so not all of it need apply to this organism.
Only part of this genome's gene assignments is listed here.
Class: Metabolism > Xenobiotics biodegradation and metabolism

## Reactions
* 4-Hydroxy-2-oxopentanoate => Pyruvate + Acetaldehyde. Acetaldehyde + Pyruvate <=> 4-Hydroxy-2-oxopentanoate (R00750, EC 4.1.3.39). Catalysed by 4-hydroxy 2-oxovalerate aldolase: dmpG (KBP54_01770).
* Acetaldehyde <=> Acetyl-CoA. Acetaldehyde + CoA + NAD+ <=> Acetyl-CoA + NADH + H+ (R00228, EC 1.2.1.10). Catalysed by acetaldehyde dehydrogenase: KBP54_01765.
